A KEGG organism pathway
Organism: Cydia strobilella (spruce-seed moth) (Eukaryotes > Animals > Insects > Lepidoptera)
Projected from a reference pathway through KEGG orthologs, so not all of it need apply to this organism.

## Genes
* 134748165: AMP deaminase 2-like isoform X1 [K01490; EC 3.5.4.6]
* 134743974: sodium/potassium-transporting ATPase subunit alpha-B-like [K01539; EC 7.2.2.13]
* 134745111: sodium/potassium-transporting ATPase subunit alpha-like isoform X1 [K01539; EC 7.2.2.13]
* Atpalpha (134748636): sodium/potassium-transporting ATPase subunit alpha [K01539; EC 7.2.2.13]
* 134740501: sodium/potassium-transporting ATPase subunit beta-1-like [K01540]
* 134741120: sodium/potassium-transporting ATPase subunit beta-2-like isoform X1 [K01540]
* Eno (134746153): enolase [K01689; EC 4.2.1.11]
* capu (134744801): formin 2 [K02184]
* DAAM (134747665): dishevelled associated activator of morphogenesis [K04512]
* Tsp (134749507): thrombospondin 2/3/4/5 [K04659]
* wb (134740894): laminin, alpha 1/2 [K05637]
* 134744027: actin-5C [K05692]
* Vinc (134751396): vinculin [K05700]
* mys (134742454): integrin beta 1 [K05719]
* dia (134753499): diaphanous 2 [K05741]
* alpha-Spec (134755146): spectrin alpha, non-erythrocytic (fodrin) [K06114]
* vkg (134741033): collagen alpha-2(IV) chain-like [K06237]
* 134755855: agrin [K06254]
* Dg (134749512): dystroglycan 1 [K06265]
* 134751376: talin-1-like isoform X1 [K06271]
* mew (134746119): integrin alpha 7 [K06583]
* 134742319: integrin alpha 8 [K06584]
* 134745652: integrin alpha-PS3-like isoform X1 [K06585]
* Ldlr (134742235): nidogen (entactin) [K06826]
* 134755718: lamin B [K07611]
* 134751211: collagen type IX alpha [K08131]
* 134741485: cysteine and glycine-rich protein [K09377]
* zip (134744079): myosin heavy chain 9/10/11/14 [K10352]
* cpa (134749706): F-actin-capping protein subunit alpha [K10364]
* cpb (134746831): F-actin-capping protein subunit beta [K10365]
* tmod (134743513): tropomodulin [K10370]
* wupA (134741701): troponin I, cardiac muscle [K12044]
* TpnT (134741272): troponin T, fast skeletal muscle [K12046]
* Scgbeta (134751963): beta-sarcoglycan [K12566]
* Kettin (134754137): titin [K12567; EC 2.7.11.1]
* MnM (134754173): titin homolog [K12567; EC 2.7.11.1]
* Mhc (134746024): myosin heavy chain 6/7 [K17751]
* Msp300 (134745501): nesprin-1 [K19326]
* LBR (134744566): delta(14)-sterol reductase TM7SF2 [K19532; EC 1.3.1.70]
* 134753938: collagen alpha-1(I) chain-like [K19721]
* 134749034: fibrillin 2/3 [K23342]
* Zasp66 (134742929): PDZ and LIM domain protein 1/2/3/4 [K23353]
* Frl (134746262): formic-like protein [K23957]
* form3 (134747298): inverted formin-2 [K23958]
* Syn1 (134743138): beta-syntrophin [K24064]
* Scgalpha (134750499): epsilon-sarcoglycan [K27061]
* Tmem43 (134754638): transmembrane protein 43 [K27488]

Name of this pathway: Cytoskeleton in muscle cells - Cydia strobilella (spruce-seed moth)
KEGG pathway cstb04820
Class: Cellular Processes > Cell motility
